A KEGG organism pathway
Organism: Citrobacter rodentium (Prokaryotes > Bacteria > Enterobacteria > Citrobacter)
Projected from a reference pathway through KEGG orthologs, so not all of it need apply to this organism.

[Reactions]
- Benzoyl phosphate => Benzoate. Benzoyl phosphate + H2O <=> Benzoate + Orthophosphate (R01421, EC 3.6.1.7). Catalysed by acylphosphatase: ROD_10301.
- Phenol => 4-Hydroxybenzoate. 4-Hydroxybenzoate <=> Phenol + CO2 (R01238, EC 4.1.1.61). Catalysed by vanillate/4-hydroxybenzoate decarboxylase subunit C: ROD_30711; flavin prenyltransferase: ubiX (ROD_27191), ROD_30701; vanillate/4-hydroxybenzoate decarboxylase subunit D: ROD_30721.
- Gallate => (1E)-4-Oxobut-1-ene-1,2,4-tricarboxylate. Gallate + Oxygen <=> (1E)-4-Oxobut-1-ene-1,2,4-tricarboxylate (R09565, EC 1.13.11.57). Catalysed by gallate dioxygenase: ROD_31621.

Name of this pathway: Aminobenzoate degradation - Citrobacter rodentium
KEGG pathway cro00627
Class: Metabolism > Xenobiotics biodegradation and metabolism
